Organism: Erigeron canadensis
Source: MapMan bin assignment (PLAZA 5.0)

Genes assigned to this bin (1):
- ECA246G4434

MapMan bin: Vesicle trafficking > post-Golgi trafficking > vesicle tethering > HOPS/CORVET tethering complexes > component VPS18
Identifier: 22.3.4.9.3
Parent bin: Vesicle trafficking > post-Golgi trafficking > vesicle tethering > HOPS/CORVET tethering complexes
